Glycosaminoglycan biosynthesis - heparan sulfate / heparin - Leptonychotes weddellii (Weddell seal)
KEGG pathway lww00534
Organism: Leptonychotes weddellii (Weddell seal) (Eukaryotes > Animals > Mammals > Carnivora)
The steps and any description are KEGG's general ones. This genome's genes are matched to them by orthology.
Class: Metabolism > Glycan biosynthesis and metabolism

Glycosaminoglycan biosynthesis, heparan sulfate backbone (module M00059, complete in this genome):
(1) (Gal)2 (GlcA)1 (Xyl)1 (Ser)1 => (Gal)2 (GlcA)1 (GlcNAc)1 (Xyl)1 (Ser)1. UDP-N-acetyl-D-glucosamine + G00157 <=> UDP + G00162 (R05930, EC 2.4.1.223). Catalysed by alpha-1,4-N-acetylglucosaminyltransferase EXTL2: EXTL2 (102747169); alpha-1,4-N-acetylglucosaminyltransferase EXTL3: EXTL3 (102731787).
(2) (Gal)2 (GlcA)1 (GlcNAc)1 (Xyl)1 (Ser)1 => (Gal)2 (GlcA)2 (GlcNAc)1 (Xyl)1 (Ser)1. UDP-D-glucuronate + G00162 <=> UDP + G00163 (R05935, EC 2.4.1.225). Catalysed by glucuronyl/N-acetylglucosaminyl transferase EXT1: EXT1 (102741200); glucuronyl/N-acetylglucosaminyl transferase EXT2: EXT2 (102744900).
(3) (Gal)2 (GlcA)2 (GlcNAc)1 (Xyl)1 (Ser)1 => (Gal)2 (GlcA)2 (GlcNAc)2 (Xyl)1 (Ser)1. UDP-N-acetyl-D-glucosamine + G00163 <=> UDP + G00164 (R05936, EC 2.4.1.224). Catalysed by alpha-1,4-N-acetylglucosaminyltransferase EXTL1: EXTL1 (102742248); alpha-1,4-N-acetylglucosaminyltransferase EXTL3: EXTL3.

Glycosaminoglycan biosynthesis, linkage tetrasaccharide (module M00057, partly present):
(1) [Protein]-L-serine => (Xyl)1 (Ser)1. UDP-D-xylose + [Protein]-L-serine <=> UDP + G00154 (R05925, EC 2.4.2.26). Catalysed by protein xylosyltransferase: XYLT1 (102733810).
(2) (Xyl)1 (Ser)1 => (Gal)1 (Xyl)1 (Ser)1. UDP-D-galactose + G00154 <=> UDP + G00155 (R05926, EC 2.4.1.133). Catalysed by xylosylprotein 4-beta-galactosyltransferase: B4GALT7 (102730450).
(3) (Gal)1 (Xyl)1 (Ser)1 => (Gal)2 (Xyl)1 (Ser)1. Reaction R05927. No gene is listed for this step.
(4) (Gal)2 (Xyl)1 (Ser)1 => (Gal)2 (GlcA)1 (Xyl)1 (Ser)1. UDP-D-glucuronate + G00156 <=> UDP + G00157 (R05928, EC 2.4.1.135). Catalysed by galactosylgalactosylxylosylprotein 3-beta-glucuronosyltransferase 3: B3GAT3 (102745335).

Further reactions:
* G00164 + UDP-D-glucuronate <=> G00165 + UDP (R10138, EC 2.4.1.225). Catalysed by glucuronyl/N-acetylglucosaminyl transferase EXT1: EXT1; glucuronyl/N-acetylglucosaminyl transferase EXT2: EXT2.
* G00165 + UDP-N-acetyl-D-glucosamine <=> G13062 + UDP (R10139, EC 2.4.1.224). Catalysed by glucuronyl/N-acetylglucosaminyl transferase EXT1: EXT1; glucuronyl/N-acetylglucosaminyl transferase EXT2: EXT2.

Other genes on the map:
* HS3ST1 (102748929): heparan sulfate glucosamine 3-O-sulfotransferase 1 [K01024; EC 2.8.2.23]
* GLCE (102734809): D-glucuronyl C5-epimerase [K01793; EC 5.1.3.17]
* HS2ST1 (102728329): heparan sulfate 2-O-sulfotransferase HS2ST1 [K02513; EC 2.8.2.-]
* HS6ST1 (102750582): heparan sulfate 6-O-sulfotransferase HS6ST1 [K02514; EC 2.8.2.-]
* NDST1 (102750071): bifunctional heparan sulfate N-deacetylase/N-sulfotransferase 1 [K02576; EC 3.5.1.-, 2.8.2.8]
* NDST2 (102746768): bifunctional heparan sulfate N-deacetylase/N-sulfotransferase 2 isoform X1 [K02577; EC 3.5.1.-, 2.8.2.8]
* NDST3 (102741513): bifunctional heparan sulfate N-deacetylase/N-sulfotransferase 3 [K02578; EC 3.5.1.-, 2.8.2.8]
* 102745096: bifunctional heparan sulfate N-deacetylase/N-sulfotransferase 4 [K02579; EC 3.5.1.-, 2.8.2.8]
* HS3ST2 (102731229): heparan sulfate glucosamine 3-O-sulfotransferase 2-like [K07808; EC 2.8.2.29]
* 102733803: heparan sulfate glucosamine 3-O-sulfotransferase 3B1 [K07809; EC 2.8.2.30]
* HS3ST3A1 (102738389): heparan sulfate glucosamine 3-O-sulfotransferase 3A1 [K07809; EC 2.8.2.30]
* 102730738: heparan sulfate 6-O-sulfotransferase HS6ST2 [K08102; EC 2.8.2.-]
* HS6ST2 (102732487): heparan sulfate 6-O-sulfotransferase HS6ST2 [K08102; EC 2.8.2.-]
* HS6ST3 (102745650): heparan sulfate 6-O-sulfotransferase HS6ST3 [K08103; EC 2.8.2.-]
* HS3ST5 (102734903): heparan sulfate glucosamine 3-O-sulfotransferase 5 [K08104; EC 2.8.2.23]

Modules complete in this genome:
* Glycosaminoglycan biosynthesis, heparan sulfate backbone (M00059)
